MapMan bin: RNA processing > RNA modification > acetylation > adaptor protein
Species: Lotus japonicus
Database: MapMan bin assignment (PLAZA 5.0)
Identifier: 16.5.9.2
Parent bin: RNA processing > RNA modification > acetylation

Genes assigned to this bin (1):
- LjContig00222g0000121
